Aminoacyl-tRNA synthetases in Niabella soli DSM 19437

Genome GCF_000243115.2 (Bacteroidota); 22 of 26 orthologous groups present.

- AlaS, Alanyl-tRNA synthetase (COG0013; EC 6.1.1.7): NIASO_RS13640 (WP_008586700.1, 874 aa)
  tRNA(Ala) + L-alanine + ATP = L-alanyl-tRNA(Ala) + AMP + diphosphate
- AsnS, Aspartyl/asparaginyl-tRNA synthetase (COG0017; EC 6.1.1.22): NIASO_RS14375 (WP_008586954.1, 479 aa)
  tRNA(Asn) + L-asparagine + ATP = L-asparaginyl-tRNA(Asn) + AMP + diphosphate + H(+)
- ArgS, Arginyl-tRNA synthetase (COG0018; EC 6.1.1.19): NIASO_RS01435 (WP_008582028.1, 591 aa)
  tRNA(Arg) + L-arginine + ATP = L-arginyl-tRNA(Arg) + AMP + diphosphate
- AspS, Aspartyl-tRNA synthetase (COG0173; EC 6.1.1.12): NIASO_RS06595 (WP_008585009.1, 609 aa)
  tRNA(Asp) + L-aspartate + ATP = L-aspartyl-tRNA(Asp) + AMP + diphosphate
- CysS, Cysteinyl-tRNA synthetase (COG0215; EC 6.1.1.16): NIASO_RS13860 (WP_008586780.1, 500 aa)
  tRNA(Cys) + L-cysteine + ATP = L-cysteinyl-tRNA(Cys) + AMP + diphosphate
- GatA, Asp-tRNAAsn/Glu-tRNAGln amidotransferase A subunit or related amidase (COG0154; EC 6.3.5.7): NIASO_RS07710 (WP_008584635.1, 473 aa)
  L-glutamyl-tRNA(Gln) + L-glutamine + ATP + H2O = L-glutaminyl-tRNA(Gln) + L-glutamate + ADP + phosphate + H(+)
- GatB, Asp-tRNAAsn/Glu-tRNAGln amidotransferase B subunit (COG0064): NIASO_RS13625 (WP_008586694.1, 481 aa)
- GatC, Asp-tRNAAsn/Glu-tRNAGln amidotransferase C subunit (COG0721): NIASO_RS10150 (WP_008585544.1, 96 aa)
- GRS1, Glycyl-tRNA synthetase (COG0423; EC 6.1.1.14): NIASO_RS17195 (WP_008588032.1, 490 aa)
  tRNA(Gly) + glycine + ATP = glycyl-tRNA(Gly) + AMP + diphosphate
- HisS, Histidyl-tRNA synthetase (COG0124; EC 6.1.1.21): NIASO_RS16455 (WP_008587750.1, 471 aa)
  tRNA(His) + L-histidine + ATP = L-histidyl-tRNA(His) + AMP + diphosphate + H(+)
- IleS, Isoleucyl-tRNA synthetase (COG0060; EC 6.1.1.5): NIASO_RS15625 (WP_008587428.1, 1119 aa)
  tRNA(Ile) + L-isoleucine + ATP = L-isoleucyl-tRNA(Ile) + AMP + diphosphate
- LeuS, Leucyl-tRNA synthetase (COG0495; EC 6.1.1.4): NIASO_RS15595 (WP_008587422.1, 937 aa)
  tRNA(Leu) + L-leucine + ATP = L-leucyl-tRNA(Leu) + AMP + diphosphate
- LysU, Lysyl-tRNA synthetase (class II) (COG1190; EC 6.1.1.6): NIASO_RS14185 (WP_025298996.1, 507 aa)
  tRNA(Lys) + L-lysine + ATP = L-lysyl-tRNA(Lys) + AMP + diphosphate
- MetG, Methionyl-tRNA synthetase (COG0143; EC 6.1.1.10): NIASO_RS18095 (WP_025299126.1, 707 aa)
  tRNA(Met) + L-methionine + ATP = L-methionyl-tRNA(Met) + AMP + diphosphate
- PheS, Phenylalanyl-tRNA synthetase alpha subunit (COG0016; EC 6.1.1.20): NIASO_RS15865 (WP_008587517.1, 348 aa)
  tRNA(Phe) + L-phenylalanine + ATP = L-phenylalanyl-tRNA(Phe) + AMP + diphosphate + H(+)
- PheT, Phenylalanyl-tRNA synthetase beta subunit (COG0072; EC 6.1.1.20): NIASO_RS07040 (WP_008584875.1, 808 aa)
  tRNA(Phe) + L-phenylalanine + ATP = L-phenylalanyl-tRNA(Phe) + AMP + diphosphate + H(+)
- ProS, Prolyl-tRNA synthetase (COG0442; EC 6.1.1.15): NIASO_RS16580 (WP_008587800.1, 491 aa)
  tRNA(Pro) + L-proline + ATP = L-prolyl-tRNA(Pro) + AMP + diphosphate
- SerS, Seryl-tRNA synthetase (COG0172; EC 6.1.1.11): NIASO_RS12440 (WP_245605178.1, 430 aa)
  (1) tRNA(Ser) + L-serine + ATP = L-seryl-tRNA(Ser) + AMP + diphosphate + H(+). (2) tRNA(Sec) + L-serine + ATP = L-seryl-tRNA(Sec) + AMP + diphosphate + H(+)
- TrpS, Tryptophanyl-tRNA synthetase (COG0180; EC 6.1.1.2): NIASO_RS10945 (WP_008585784.1, 334 aa)
  tRNA(Trp) + L-tryptophan + ATP = L-tryptophyl-tRNA(Trp) + AMP + diphosphate + H(+)
- TyrS, Tyrosyl-tRNA synthetase (COG0162; EC 6.1.1.1): NIASO_RS02485 (WP_008583789.1, 425 aa)
  tRNA(Tyr) + L-tyrosine + ATP = L-tyrosyl-tRNA(Tyr) + AMP + diphosphate + H(+)
- ThrS, Threonyl-tRNA synthetase (COG0441; EC 6.1.1.3): NIASO_RS02530 (WP_008583779.1, 646 aa)
  tRNA(Thr) + L-threonine + ATP = L-threonyl-tRNA(Thr) + AMP + diphosphate + H(+)
- ValS, Valyl-tRNA synthetase (COG0525; EC 6.1.1.9): NIASO_RS08120 (WP_008584499.1, 944 aa)
  tRNA(Val) + L-valine + ATP = L-valyl-tRNA(Val) + AMP + diphosphate
Not found in this genome: GlyS (COG0751), GlyQ (COG0752), LysS (COG1384), SepRS (COG2024)
